# Fatty acid degradation - Acidiferrobacter sp. SPIII_3
KEGG pathway acii00071
Organism: Acidiferrobacter sp. SPIII_3 (Prokaryotes > Bacteria > other Gammaproteobacteria > Acidiferrobacter)
Projected from a reference pathway through KEGG orthologs, so not all of it need apply to this organism.
Class: Metabolism > Lipid metabolism

Reactions:
  trans-Hexadec-2-enoyl-CoA <=> (S)-3-Hydroxyhexadecanoyl-CoA. (S)-3-Hydroxyhexadecanoyl-CoA <=> trans-Hexadec-2-enoyl-CoA + H2O (R04738, EC 4.2.1.17). Catalysed by 3-hydroxyacyl-CoA dehydrogenase / enoyl-CoA hydratase / 3-hydroxybutyryl-CoA epimerase: C4901_16795.
  (S)-3-Hydroxyhexadecanoyl-CoA <=> 3-Oxopalmitoyl-CoA. (S)-3-Hydroxyhexadecanoyl-CoA + NAD+ <=> 3-Oxopalmitoyl-CoA + NADH + H+ (R04737, EC 1.1.1.35). Catalysed by 3-hydroxyacyl-CoA dehydrogenase / enoyl-CoA hydratase / 3-hydroxybutyryl-CoA epimerase: C4901_16795.
  trans-Tetradec-2-enoyl-CoA <=> (S)-3-Hydroxytetradecanoyl-CoA. (S)-3-Hydroxytetradecanoyl-CoA <=> trans-Tetradec-2-enoyl-CoA + H2O (R04740, EC 4.2.1.17). Catalysed by 3-hydroxyacyl-CoA dehydrogenase / enoyl-CoA hydratase / 3-hydroxybutyryl-CoA epimerase: C4901_16795.
  (S)-3-Hydroxytetradecanoyl-CoA <=> 3-Oxotetradecanoyl-CoA. (S)-3-Hydroxytetradecanoyl-CoA + NAD+ <=> 3-Oxotetradecanoyl-CoA + NADH (R04739, EC 1.1.1.35). Catalysed by 3-hydroxyacyl-CoA dehydrogenase / enoyl-CoA hydratase / 3-hydroxybutyryl-CoA epimerase: C4901_16795.
  2-trans-Dodecenoyl-CoA <=> (S)-3-Hydroxydodecanoyl-CoA. (S)-3-Hydroxydodecanoyl-CoA <=> 2-trans-Dodecenoyl-CoA + H2O (R04170, EC 4.2.1.17). Catalysed by 3-hydroxyacyl-CoA dehydrogenase / enoyl-CoA hydratase / 3-hydroxybutyryl-CoA epimerase: C4901_16795.
  (S)-3-Hydroxydodecanoyl-CoA <=> 3-Oxododecanoyl-CoA. (S)-3-Hydroxydodecanoyl-CoA + NAD+ <=> 3-Oxododecanoyl-CoA + NADH + H+ (R04741, EC 1.1.1.35). Catalysed by 3-hydroxyacyl-CoA dehydrogenase / enoyl-CoA hydratase / 3-hydroxybutyryl-CoA epimerase: C4901_16795.
  trans-Dec-2-enoyl-CoA <=> (S)-Hydroxydecanoyl-CoA. (S)-Hydroxydecanoyl-CoA <=> trans-Dec-2-enoyl-CoA + H2O (R04744, EC 4.2.1.17). Catalysed by 3-hydroxyacyl-CoA dehydrogenase / enoyl-CoA hydratase / 3-hydroxybutyryl-CoA epimerase: C4901_16795.
  trans-Oct-2-enoyl-CoA <=> (S)-3-Hydroxyoctanoyl-CoA. (S)-3-Hydroxyoctanoyl-CoA <=> trans-Oct-2-enoyl-CoA + H2O (R04746, EC 4.2.1.17). Catalysed by 3-hydroxyacyl-CoA dehydrogenase / enoyl-CoA hydratase / 3-hydroxybutyryl-CoA epimerase: C4901_16795.
  (S)-3-Hydroxyoctanoyl-CoA <=> 3-Oxooctanoyl-CoA. (S)-3-Hydroxyoctanoyl-CoA + NAD+ <=> 3-Oxooctanoyl-CoA + NADH + H+ (R04745, EC 1.1.1.35). Catalysed by 3-hydroxyacyl-CoA dehydrogenase / enoyl-CoA hydratase / 3-hydroxybutyryl-CoA epimerase: C4901_16795.
  trans-Hex-2-enoyl-CoA <=> (S)-Hydroxyhexanoyl-CoA. (S)-Hydroxyhexanoyl-CoA <=> trans-Hex-2-enoyl-CoA + H2O (R04749, EC 4.2.1.17). Catalysed by 3-hydroxyacyl-CoA dehydrogenase / enoyl-CoA hydratase / 3-hydroxybutyryl-CoA epimerase: C4901_16795.
  (S)-Hydroxyhexanoyl-CoA <=> 3-Oxohexanoyl-CoA. (S)-Hydroxyhexanoyl-CoA + NAD+ <=> 3-Oxohexanoyl-CoA + NADH + H+ (R04748, EC 1.1.1.35). Catalysed by 3-hydroxyacyl-CoA dehydrogenase / enoyl-CoA hydratase / 3-hydroxybutyryl-CoA epimerase: C4901_16795.
  3-Oxohexanoyl-CoA <=> Butanoyl-CoA + Acetyl-CoA. Acetyl-CoA + Butanoyl-CoA <=> CoA + 3-Oxohexanoyl-CoA (R01177, EC 2.3.1.9). Catalysed by acetyl-CoA C-acetyltransferase: C4901_16800.
  Crotonoyl-CoA <=> (S)-3-Hydroxybutanoyl-CoA. (S)-3-Hydroxybutanoyl-CoA <=> Crotonoyl-CoA + H2O (R03026, EC 4.2.1.17). Catalysed by 3-hydroxyacyl-CoA dehydrogenase / enoyl-CoA hydratase / 3-hydroxybutyryl-CoA epimerase: C4901_16795.
  (S)-3-Hydroxybutanoyl-CoA <=> Acetoacetyl-CoA. (S)-3-Hydroxybutanoyl-CoA + NAD+ <=> Acetoacetyl-CoA + NADH + H+ (R01975, EC 1.1.1.35). Catalysed by 3-hydroxyacyl-CoA dehydrogenase / enoyl-CoA hydratase / 3-hydroxybutyryl-CoA epimerase: C4901_16795.
  Acetoacetyl-CoA <=> Acetyl-CoA. 2 Acetyl-CoA <=> CoA + Acetoacetyl-CoA (R00238, EC 2.3.1.9). Catalysed by acetyl-CoA C-acetyltransferase: C4901_16800.
  Hexadecanoic acid <=> Palmitoyl-CoA. ATP + Hexadecanoic acid + CoA <=> AMP + Palmitoyl-CoA + Diphosphate (R01280, EC 6.2.1.3). Catalysed by long-chain-fatty-acid---CoA ligase: C4901_16790.
  (S)-3-Hydroxybutanoyl-CoA <=> (R)-3-Hydroxybutanoyl-CoA (R03276, EC 5.1.2.3). Catalysed by 3-hydroxyacyl-CoA dehydrogenase / enoyl-CoA hydratase / 3-hydroxybutyryl-CoA epimerase: C4901_16795.
  Primary alcohol <=> Aldehyde. Primary alcohol + NAD+ <=> Aldehyde + NADH + H+ (R00623, EC 1.1.1.1). Catalysed by S-(hydroxymethyl)glutathione dehydrogenase / alcohol dehydrogenase: C4901_12330.

Modules complete in this genome:
  beta-Oxidation, acyl-CoA synthesis (M00086)
